Pectin biosynthesis in Cephalotus follicularis

Class: Glycan metabolism. Proteins placed by automatic annotation (unreviewed entries).

Other members. Genes: CFOL_v3_03603 (A0A1Q3AWY3), CFOL_v3_05458 (A0A1Q3B287), CFOL_v3_08673 (A0A1Q3BB04), CFOL_v3_09224 (A0A1Q3BCJ7), CFOL_v3_12358 (A0A1Q3BLK2), CFOL_v3_14082 (A0A1Q3BRS0), CFOL_v3_14230 (A0A1Q3BS52), CFOL_v3_15634 (A0A1Q3BVZ0), CFOL_v3_20141 (A0A1Q3C9B3), CFOL_v3_21874 (A0A1Q3CDU3), CFOL_v3_34325 (A0A1Q3DER7)
